NAD(+) biosynthesis in Deinococcus phoenicis

Class: Cofactor biosynthesis. Proteins placed by automatic annotation (unreviewed entries).

Sub-pathway: NAD(+) from deamido-NAD(+) (ammonia route)
Step 1 of 1: NAD(+) synthase (EC 6.3.1.5). Genes: nadE (DEIPH_ctg064orf0074, A0A016QLM9)
  deamido-NAD(+) + NH4(+) + ATP = AMP + diphosphate + NAD(+) + H(+) [RHEA:21188]

Sub-pathway: nicotinate D-ribonucleotide from nicotinate
Step 1 of 1: nicotinate phosphoribosyltransferase (EC 6.3.4.21). Genes: DEIPH_ctg064orf0072 (A0A016QM87)
  5-phospho-alpha-D-ribose 1-diphosphate + nicotinate + ATP + H2O = nicotinate beta-D-ribonucleotide + ADP + phosphate + diphosphate [RHEA:36163]

Sub-pathway: quinolinate from L-kynurenine
Step 2 of 3: kynureninase (EC 3.7.1.3). Genes: kynU (DEIPH_ctg025orf0022, A0A016QPX5)
  3-hydroxy-L-kynurenine + H2O = 3-hydroxyanthranilate + L-alanine + H(+) [RHEA:25143]
  L-kynurenine + H2O = anthranilate + L-alanine + H(+) [RHEA:16813]
